Organism: Hordeum vulgare
Source: MapMan bin assignment (PLAZA 5.0)

Genes assigned to this bin (3):
- Horvu_MOREX_7H01G583000
- Horvu_MOREX_3H01G450900
- Horvu_MOREX_2H01G567300

MapMan bin: Protein homeostasis > proteolysis > serine-type peptidase activities > S8-class protease (subtilisin) families > protease (SBT2)
Identifier: 19.4.2.1.2
Parent bin: Protein homeostasis > proteolysis > serine-type peptidase activities > S8-class protease (subtilisin) families
